One subsystem of EMBL GEMs Oceanobacillus limi IBRC M 10780, a genome-scale metabolic model of Oceanobacillus limi IBRC M 10780: 12 reactions and 5 genes.
The model file names no subsystems; reactions are grouped by the subsystem or pathway that their identifiers have in BiGG, VMH, KEGG or MetaCyc, so a group may be only a fragment of its pathway.

1. Murein D,D-carboxypeptidase (murein5p3p) (periplasm), EC 3.4.16.4
   H2O + Two linked disacharide pentapeptide and tripeptide murein units (uncrosslinked, middle of chain) → D-Alanine + Two linked disacharide tetrapeptide and tripeptide murein units (uncrosslinked, middle of chain)  (periplasm)
   Genes: WP_090869686.1 or WP_090872514.1

2. Murein L,D-carboxypeptidase (murein4p3p) (periplasm), EC 3.4.17.13
   H2O + Two linked disacharide tetrapeptide and tripeptide murein units (uncrosslinked, middle of chain) → D-Alanine + Two linked disacharide tripeptide murein units (uncrosslinked, middle of chain)  (periplasm)

3. Murein polymerizing transglycosylase
   2 Undecaprenyl-diphospho-N-acetylmuramoyl-(N-acetylglucosamine)-L-ala-D-glu-meso-2,6-diaminopimeloyl-D-ala-D-ala [cytosol] → 2 H+ [cytosol] + 2 Undecaprenyl diphosphate [cytosol] + Two linked disacharide pentapeptide murein units (uncrosslinked, middle of chain) [periplasm]
   Genes: WP_090869621.1 or WP_090872524.1

4. Murein crosslinking transpeptidase 1A:(A2pm->D-ala) (periplasm)
   Two linked disacharide pentapeptide murein units (uncrosslinked, middle of chain) → D-Alanine + Two disacharide linked murein units, pentapeptide crosslinked tetrapeptide (A2pm->D-ala) (middle of chain)  (periplasm)
   Genes: WP_090868386.1

5. Murein D,D-carboxypeptidase (murein5px4p) (periplasm), EC 3.4.16.4
   H2O + Two disacharide linked murein units, pentapeptide crosslinked tetrapeptide (A2pm->D-ala) (middle of chain) → D-Alanine + Two disacharide linked murein units, tetrapeptide corsslinked tetrapeptide (A2pm->D-ala) (middle of chain)  (periplasm)
   Genes: WP_090869686.1 or WP_090872514.1

6. Murein crosslinking transpeptidase 1B:(A2pm->A2pm) (periplasm)
   Two linked disacharide pentapeptide murein units (uncrosslinked, middle of chain) → D-Alanyl-D-alanine + Two disacharide linked murein units, pentapeptide corsslinked tripeptide (A2pm->A2pm) (middle of chain)  (periplasm)
   Genes: WP_090868386.1

7. Murein D,D-carboxypeptidase (murein5p5p) (periplasm), EC 3.4.16.4
   H2O + Two linked disacharide pentapeptide murein units (uncrosslinked, middle of chain) → D-Alanine + Two linked disacharide pentapeptide and tetrapeptide murein units (uncrosslinked, middle of chain)  (periplasm)
   Genes: WP_090869686.1 or WP_090872514.1

8. Murein D,D-carboxypeptidase (murein5p4p) (periplasm), EC 3.4.16.4
   H2O + Two linked disacharide pentapeptide and tetrapeptide murein units (uncrosslinked, middle of chain) → D-Alanine + Two linked disacharide tetrapeptide murein units (uncrosslinked, middle of chain)  (periplasm)
   Genes: WP_090869686.1 or WP_090872514.1

9. Murein L,D-carboxypeptidase (murein4p4p) (periplasm), EC 3.4.17.13
   H2O + Two linked disacharide tetrapeptide murein units (uncrosslinked, middle of chain) → D-Alanine + Two linked disacharide tetrapeptide and tripeptide murein units (uncrosslinked, middle of chain)  (periplasm)

10. Murein polymerizing transglycosylase 2 (three linked units)
   Undecaprenyl-diphospho-N-acetylmuramoyl-(N-acetylglucosamine)-L-ala-D-glu-meso-2,6-diaminopimeloyl-D-ala-D-ala [cytosol] + Two linked disacharide pentapeptide murein units (uncrosslinked, middle of chain) [periplasm] → H+ [cytosol] + Undecaprenyl diphosphate [cytosol] + Three linked disacharide pentapeptide murein units (uncrosslinked, middle of chain) [periplasm]

11. Murein crosslinking transpeptidase 1A:(A2pm->D-ala) (periplasm)
   Three linked disacharide pentapeptide murein units (uncrosslinked, middle of chain) → 2 D-Alanine + Three disacharide linked murein units (pentapeptide crosslinked tetrapeptide (A2pm->D-ala) tetrapeptide corsslinked tetrapeptide (A2pm->D-ala)) (middle of chain)  (periplasm)
   Genes: WP_090868386.1

12. Murein D,D-carboxypeptidase (murein5px4px4p) (periplasm), EC 3.4.16.4
   H2O + Three disacharide linked murein units (pentapeptide crosslinked tetrapeptide (A2pm->D-ala) tetrapeptide corsslinked tetrapeptide (A2pm->D-ala)) (middle of chain) → D-Alanine + Three disacharide linked murein units (tetrapeptide crosslinked tetrapeptide (A2pm->D-ala) & tetrapeptide corsslinked tetrapeptide (A2pm->D-ala)) (middle of chain)  (periplasm)
   Genes: WP_090869686.1 or WP_090872514.1

Subsystem: Murein Biosynthesis